Organism: Lotus japonicus
Source: PlantRegMap
Method: promoter scan with the factor's binding motif, no further support

Genes with the motif in their promoter (1365):
Lj0g3v0002019, Lj0g3v0002499, Lj0g3v0003939, Lj0g3v0004169, Lj0g3v0004179, Lj0g3v0004469, Lj0g3v0005799, Lj0g3v0007759, Lj0g3v0008459, Lj0g3v0009249, Lj0g3v0009579, Lj0g3v0009779, Lj0g3v0011579, Lj0g3v0012479, Lj0g3v0012699, Lj0g3v0012939, Lj0g3v0013189, Lj0g3v0013299, Lj0g3v0013539, Lj0g3v0013669, Lj0g3v0015129, Lj0g3v0015969, Lj0g3v0016009, Lj0g3v0016089, Lj0g3v0016099,
Lj0g3v0016199, Lj0g3v0016309, Lj0g3v0017449, Lj0g3v0017889, Lj0g3v0019669, Lj0g3v0020239, Lj0g3v0020579, Lj0g3v0021379, Lj0g3v0021809, Lj0g3v0022459, Lj0g3v0022569, Lj0g3v0022829, Lj0g3v0022859, Lj0g3v0022879, Lj0g3v0022889, Lj0g3v0022919, Lj0g3v0022989, Lj0g3v0023119, Lj0g3v0023139, Lj0g3v0023159, Lj0g3v0023169, Lj0g3v0023259, Lj0g3v0023509, Lj0g3v0023669, Lj0g3v0024149,
Lj0g3v0024479, Lj0g3v0024809, Lj0g3v0026879, Lj0g3v0031129, Lj0g3v0031159, Lj0g3v0031179, Lj0g3v0032329, Lj0g3v0032599, Lj0g3v0032719, Lj0g3v0032829, Lj0g3v0033089, Lj0g3v0034079, Lj0g3v0034719, Lj0g3v0035039, Lj0g3v0035669, Lj0g3v0035679, Lj0g3v0036249, Lj0g3v0037509, Lj0g3v0037949, Lj0g3v0037999, Lj0g3v0038979, Lj0g3v0039289, Lj0g3v0039779, Lj0g3v0039939, Lj0g3v0039989,
Lj0g3v0040689, Lj0g3v0041619, Lj0g3v0042039, Lj0g3v0042309, Lj0g3v0042879, Lj0g3v0043689, Lj0g3v0045419, Lj0g3v0045589, Lj0g3v0045769, Lj0g3v0046729, Lj0g3v0046799, Lj0g3v0046819, Lj0g3v0047049, Lj0g3v0047379, Lj0g3v0047999, Lj0g3v0048499, Lj0g3v0048899, Lj0g3v0049609, Lj0g3v0049659, Lj0g3v0049959, Lj0g3v0056839, Lj0g3v0057709, Lj0g3v0058019, Lj0g3v0060049, Lj0g3v0060329,
Lj0g3v0062679, Lj0g3v0063639, Lj0g3v0064429, Lj0g3v0065779, Lj0g3v0065809, Lj0g3v0067859, Lj0g3v0069729, Lj0g3v0069739, Lj0g3v0070729, Lj0g3v0072169, Lj0g3v0072229, Lj0g3v0072559, Lj0g3v0072649, Lj0g3v0073409, Lj0g3v0073459, Lj0g3v0073499, Lj0g3v0075469, Lj0g3v0075629, Lj0g3v0075729, Lj0g3v0075789, Lj0g3v0076259, Lj0g3v0076389, Lj0g3v0078509, Lj0g3v0078519, Lj0g3v0078789,
Lj0g3v0080489, Lj0g3v0080499, Lj0g3v0081159, Lj0g3v0081489, Lj0g3v0081769, Lj0g3v0082239, Lj0g3v0083369, Lj0g3v0083939, Lj0g3v0083959, Lj0g3v0084419, Lj0g3v0085909, Lj0g3v0086159, Lj0g3v0086199, Lj0g3v0087159, Lj0g3v0088489, Lj0g3v0088589, Lj0g3v0089099, Lj0g3v0089619, Lj0g3v0090019, Lj0g3v0090429, Lj0g3v0092239, Lj0g3v0094909, Lj0g3v0095309, Lj0g3v0095469, Lj0g3v0095479,
Lj0g3v0096329, Lj0g3v0096389, Lj0g3v0096529, Lj0g3v0097699, Lj0g3v0097709, Lj0g3v0098359, Lj0g3v0099429, Lj0g3v0099959, Lj0g3v0100759, Lj0g3v0101469, Lj0g3v0102039, Lj0g3v0102069, Lj0g3v0103229, Lj0g3v0103379, Lj0g3v0103399, Lj0g3v0104359, Lj0g3v0104399, Lj0g3v0104519, Lj0g3v0106719, Lj0g3v0106889, Lj0g3v0107549, Lj0g3v0107989, Lj0g3v0108989, Lj0g3v0109529, Lj0g3v0109879,
Lj0g3v0111229, Lj0g3v0111899, Lj0g3v0112409, Lj0g3v0113019, Lj0g3v0113329, Lj0g3v0113409, Lj0g3v0113959, Lj0g3v0114789, Lj0g3v0116779, Lj0g3v0117449, Lj0g3v0117729, Lj0g3v0118699, Lj0g3v0118729, Lj0g3v0119259, Lj0g3v0119649, Lj0g3v0119679, Lj0g3v0119809, Lj0g3v0120709, Lj0g3v0121749, Lj0g3v0121759, Lj0g3v0121769, Lj0g3v0121789, Lj0g3v0123339, Lj0g3v0123349, Lj0g3v0123389,
Lj0g3v0124499, Lj0g3v0124509, Lj0g3v0124529, Lj0g3v0124809, Lj0g3v0125779, Lj0g3v0126189, Lj0g3v0126199, Lj0g3v0126859, Lj0g3v0127769, Lj0g3v0127779, Lj0g3v0128869, Lj0g3v0130129, Lj0g3v0130989, Lj0g3v0131799, Lj0g3v0132579, Lj0g3v0132999, Lj0g3v0133539, Lj0g3v0133599, Lj0g3v0134479, Lj0g3v0134489, Lj0g3v0135109, Lj0g3v0137329, Lj0g3v0139069, Lj0g3v0139079, Lj0g3v0140019,
Lj0g3v0140199, Lj0g3v0140339, Lj0g3v0140349, Lj0g3v0140489, Lj0g3v0140979, Lj0g3v0140979.5, Lj0g3v0141049, Lj0g3v0141219, Lj0g3v0141249, Lj0g3v0141649, Lj0g3v0143729, Lj0g3v0144959, Lj0g3v0145369, Lj0g3v0145539, Lj0g3v0146179, Lj0g3v0146749, Lj0g3v0146759, Lj0g3v0147989, Lj0g3v0148169, Lj0g3v0148329, Lj0g3v0148389, Lj0g3v0148399, Lj0g3v0148509, Lj0g3v0148589, Lj0g3v0149549,
Lj0g3v0149559, Lj0g3v0149579, Lj0g3v0151849, Lj0g3v0152309, Lj0g3v0152339, Lj0g3v0152859, Lj0g3v0152979, Lj0g3v0153279, Lj0g3v0153849, Lj0g3v0153919, Lj0g3v0153929, Lj0g3v0154249, Lj0g3v0156019, Lj0g3v0157029, Lj0g3v0157039, Lj0g3v0158369, Lj0g3v0158809, Lj0g3v0158819, Lj0g3v0160139, Lj0g3v0160199, Lj0g3v0160569, Lj0g3v0160679, Lj0g3v0161909, Lj0g3v0163369, Lj0g3v0164289,
Lj0g3v0164729, Lj0g3v0165079, Lj0g3v0166039, Lj0g3v0166979, Lj0g3v0167099, Lj0g3v0169889, Lj0g3v0169999, Lj0g3v0170759, Lj0g3v0173079, Lj0g3v0173949, Lj0g3v0174199, Lj0g3v0174799, Lj0g3v0175059, Lj0g3v0175069, Lj0g3v0175129, Lj0g3v0175409, Lj0g3v0176529, Lj0g3v0177769, Lj0g3v0177809, Lj0g3v0177839, Lj0g3v0178279, Lj0g3v0178959, Lj0g3v0179099, Lj0g3v0179799, Lj0g3v0180039,
Lj0g3v0180799, Lj0g3v0180929, Lj0g3v0183619, Lj0g3v0183919, Lj0g3v0185329, Lj0g3v0185879, Lj0g3v0185889, Lj0g3v0186079, Lj0g3v0186899, Lj0g3v0186919, Lj0g3v0187149, Lj0g3v0187409, Lj0g3v0187639, Lj0g3v0187649, Lj0g3v0188029, Lj0g3v0189699, Lj0g3v0189719, Lj0g3v0189739, Lj0g3v0189749, Lj0g3v0189839, Lj0g3v0190929, Lj0g3v0191639, Lj0g3v0191649, Lj0g3v0192399, Lj0g3v0192429,
Lj0g3v0192559, Lj0g3v0192839, Lj0g3v0194429, Lj0g3v0194739, Lj0g3v0194809, Lj0g3v0195119, Lj0g3v0195459, Lj0g3v0195599, Lj0g3v0198169, Lj0g3v0198179, Lj0g3v0198569, Lj0g3v0199229, Lj0g3v0199459, Lj0g3v0200419, Lj0g3v0200959, Lj0g3v0201929, Lj0g3v0202109, Lj0g3v0202279, Lj0g3v0202809, Lj0g3v0203039, Lj0g3v0203369, Lj0g3v0204429, Lj0g3v0206399, Lj0g3v0207969, Lj0g3v0208319,
Lj0g3v0209769, Lj0g3v0210659, Lj0g3v0212069, Lj0g3v0212809, Lj0g3v0213249, Lj0g3v0213409, Lj0g3v0214099, Lj0g3v0214889, Lj0g3v0215119, Lj0g3v0217249, Lj0g3v0217739, Lj0g3v0218739, Lj0g3v0218849, Lj0g3v0219469, Lj0g3v0219939, Lj0g3v0220309, Lj0g3v0221359, Lj0g3v0224589, Lj0g3v0224719, Lj0g3v0225079, Lj0g3v0225089, Lj0g3v0225099, Lj0g3v0225109, Lj0g3v0225119, Lj0g3v0225279,
Lj0g3v0227039, Lj0g3v0227049, Lj0g3v0227229, Lj0g3v0228509, Lj0g3v0229449, Lj0g3v0229459, Lj0g3v0229909, Lj0g3v0229919, Lj0g3v0231039, Lj0g3v0231309, Lj0g3v0231419, Lj0g3v0231599, Lj0g3v0231609, Lj0g3v0231889, Lj0g3v0232409, Lj0g3v0232509, Lj0g3v0234309, Lj0g3v0234929, Lj0g3v0235079, Lj0g3v0236149, Lj0g3v0237399, Lj0g3v0238319, Lj0g3v0238339, Lj0g3v0239069, Lj0g3v0239389,
Lj0g3v0239519, Lj0g3v0239889, Lj0g3v0240569, Lj0g3v0242139, Lj0g3v0242739, Lj0g3v0242939, Lj0g3v0243389, Lj0g3v0243439, Lj0g3v0243719, Lj0g3v0243879, Lj0g3v0244949, Lj0g3v0244959, Lj0g3v0246469, Lj0g3v0247219, Lj0g3v0247989, Lj0g3v0248289, Lj0g3v0248569, Lj0g3v0248969, Lj0g3v0249119, Lj0g3v0249329, Lj0g3v0249629, Lj0g3v0251459, Lj0g3v0252259, Lj0g3v0253199, Lj0g3v0253859,
Lj0g3v0253919, Lj0g3v0254019, Lj0g3v0254869, Lj0g3v0255449, Lj0g3v0255729, Lj0g3v0256779, Lj0g3v0256799, Lj0g3v0257049, Lj0g3v0257489, Lj0g3v0258019, Lj0g3v0258559, Lj0g3v0259059, Lj0g3v0259739, Lj0g3v0261929, Lj0g3v0261949, Lj0g3v0262059, Lj0g3v0262729, Lj0g3v0264819, Lj0g3v0265349, Lj0g3v0266009, Lj0g3v0266639, Lj0g3v0267059, Lj0g3v0268789, Lj0g3v0268969, Lj0g3v0270319,
Lj0g3v0270889, Lj0g3v0271379, Lj0g3v0272399, Lj0g3v0272629, Lj0g3v0272749, Lj0g3v0272779, Lj0g3v0274329, Lj0g3v0274949, Lj0g3v0274969, Lj0g3v0275009, Lj0g3v0275349, Lj0g3v0275849, Lj0g3v0276489, Lj0g3v0276999, Lj0g3v0277189, Lj0g3v0277589, Lj0g3v0279489, Lj0g3v0279599, Lj0g3v0280289, Lj0g3v0280319, Lj0g3v0280719, Lj0g3v0283489, Lj0g3v0283919, Lj0g3v0284329, Lj0g3v0284359,
Lj0g3v0285429, Lj0g3v0286289, Lj0g3v0286539, Lj0g3v0287809, Lj0g3v0288079, Lj0g3v0288489, Lj1g3v0003100, Lj1g3v0050910, Lj1g3v0052570, Lj1g3v0112960, Lj1g3v0116650, Lj1g3v0116680, Lj1g3v0117810, Lj1g3v0118820, Lj1g3v0131210, Lj1g3v0244500, Lj1g3v0250080, Lj1g3v0263090, Lj1g3v0264240, Lj1g3v0264250, Lj1g3v0268540, Lj1g3v0268550, Lj1g3v0268890, Lj1g3v0318180, Lj1g3v0318190,
Lj1g3v0318840, Lj1g3v0330940, Lj1g3v0364140, Lj1g3v0364150, Lj1g3v0385410, Lj1g3v0395840, Lj1g3v0411260, Lj1g3v0411370, Lj1g3v0411470, Lj1g3v0414780, Lj1g3v0414990, Lj1g3v0415350, Lj1g3v0415480, Lj1g3v0416230, Lj1g3v0426640, Lj1g3v0488870, Lj1g3v0489000, Lj1g3v0489020, Lj1g3v0547900, Lj1g3v0548010, Lj1g3v0558030, Lj1g3v0593470, Lj1g3v0604770, Lj1g3v0604930, Lj1g3v0627540,
Lj1g3v0627680, Lj1g3v0672370, Lj1g3v0749140, Lj1g3v0765590, Lj1g3v0873000, Lj1g3v0982010, Lj1g3v0984240, Lj1g3v1020030, Lj1g3v1061510, Lj1g3v1063590, Lj1g3v1079180, Lj1g3v1091420, Lj1g3v1147610, Lj1g3v1183590, Lj1g3v1183600, Lj1g3v1207820, Lj1g3v1222550, Lj1g3v1222560, Lj1g3v1289260, Lj1g3v1357940, Lj1g3v1363270, Lj1g3v1363390, Lj1g3v1363400, Lj1g3v1386480, Lj1g3v1387030,
Lj1g3v1525980, Lj1g3v1526050, Lj1g3v1526100, Lj1g3v1526150, Lj1g3v1548700, Lj1g3v1548710, Lj1g3v1548800, Lj1g3v1560190, Lj1g3v1562480, Lj1g3v1598120, Lj1g3v1650120, Lj1g3v1686680, Lj1g3v1767760, Lj1g3v1786020, Lj1g3v1786180, Lj1g3v1787420, Lj1g3v1787670, Lj1g3v1787710, Lj1g3v1787890, Lj1g3v1788010, Lj1g3v1788020, Lj1g3v1932570, Lj1g3v2023020, Lj1g3v2065420, Lj1g3v2093400,
Lj1g3v2095520, Lj1g3v2095720, Lj1g3v2095730, Lj1g3v2096180, Lj1g3v2110470, Lj1g3v2139650, Lj1g3v2139660, Lj1g3v2140770, Lj1g3v2140850, Lj1g3v2140860, Lj1g3v2141040, Lj1g3v2143360, Lj1g3v2253650, Lj1g3v2280630, Lj1g3v2297570, Lj1g3v2297580, Lj1g3v2372450, Lj1g3v2377980, Lj1g3v2417660, Lj1g3v2536080, Lj1g3v2580800, Lj1g3v2580810, Lj1g3v2580820, Lj1g3v2581090, Lj1g3v2581150,
Lj1g3v2596950, Lj1g3v2611560, Lj1g3v2626250, Lj1g3v2883830, Lj1g3v2938430, Lj1g3v2953660, Lj1g3v2953720, Lj1g3v3023880, Lj1g3v3102640, Lj1g3v3116350, Lj1g3v3182440, Lj1g3v3182470, Lj1g3v3244640, Lj1g3v3254660, Lj1g3v3268860, Lj1g3v3328810, Lj1g3v3328890, Lj1g3v3328940, Lj1g3v3328970, Lj1g3v3329320, Lj1g3v3329540, Lj1g3v3330010, Lj1g3v3354480, Lj1g3v3405570, Lj1g3v3466000,
Lj1g3v3477160, Lj1g3v3580450, Lj1g3v3608380, Lj1g3v3641850, Lj1g3v3642090, Lj1g3v3704970, Lj1g3v3704980, Lj1g3v3834050, Lj1g3v3891990, Lj1g3v3964710, Lj1g3v3964720, Lj1g3v4047180, Lj1g3v4047340, Lj1g3v4059190, Lj1g3v4069350, Lj1g3v4069360, Lj1g3v4156070, Lj1g3v4226640, Lj1g3v4226720, Lj1g3v4226830, Lj1g3v4226840, Lj1g3v4238000, Lj1g3v4288990, Lj1g3v4289000, Lj1g3v4289010,
Lj1g3v4317600, Lj1g3v4317620, Lj1g3v4447020, Lj1g3v4449200, Lj1g3v4528360, Lj1g3v4538800, Lj1g3v4551140, Lj1g3v4551330, Lj1g3v4554580, Lj1g3v4554730, Lj1g3v4565030, Lj1g3v4565040, Lj1g3v4575230, Lj1g3v4576290, Lj1g3v4578630, Lj1g3v4578970, Lj1g3v4578980, Lj1g3v4579420, Lj1g3v4604390, Lj1g3v4669290, Lj1g3v4695510, Lj1g3v4696540, Lj1g3v4696550, Lj1g3v4703010, Lj1g3v4717350,
Lj1g3v4730350, Lj1g3v4764270, Lj1g3v4764320, Lj1g3v4765140, Lj1g3v4765230, Lj1g3v4803210, Lj1g3v4806320, Lj1g3v4808790, Lj1g3v4820020, Lj1g3v4830320, Lj1g3v4830330, Lj1g3v4830470, Lj1g3v4862850, Lj1g3v4864240, Lj1g3v4885920, Lj1g3v4916370, Lj1g3v4916380, Lj1g3v4931500, Lj1g3v4931780, Lj1g3v4955370, Lj1g3v4955440, Lj1g3v4955450, Lj1g3v4957700, Lj1g3v5020780, Lj1g3v5021010,
Lj1g3v5021070, Lj1g3v5033420, Lj1g3v5060400, Lj1g3v5060950, Lj1g3v5061330, Lj1g3v5062640, Lj2g3v0000320, Lj2g3v0039120, Lj2g3v0044900, Lj2g3v0091210, Lj2g3v0146570, Lj2g3v0146580, Lj2g3v0146770, Lj2g3v0146780, Lj2g3v0156970, Lj2g3v0301190, Lj2g3v0301200, Lj2g3v0360210, Lj2g3v0371710, Lj2g3v0435510, Lj2g3v0487980, Lj2g3v0561170, Lj2g3v0571610, Lj2g3v0582820, Lj2g3v0609590,
Lj2g3v0621340, Lj2g3v0632270, Lj2g3v0632670, Lj2g3v0633880, Lj2g3v0634980, Lj2g3v0635300, Lj2g3v0636020, Lj2g3v0636770, Lj2g3v0636780, Lj2g3v0663770, Lj2g3v0694720, Lj2g3v0714990, Lj2g3v0727510, Lj2g3v0764320, Lj2g3v0777240, Lj2g3v0777330, Lj2g3v0782680, Lj2g3v0855300, Lj2g3v0855310, Lj2g3v0894330, Lj2g3v0911650, Lj2g3v0913120, Lj2g3v0914290, Lj2g3v0914340, Lj2g3v0934030,
Lj2g3v0934130, Lj2g3v1010180, Lj2g3v1019930, Lj2g3v1068540, Lj2g3v1069090, Lj2g3v1069110, Lj2g3v1105090, Lj2g3v1106450, Lj2g3v1168730, Lj2g3v1172520, Lj2g3v1192940, Lj2g3v1195260, Lj2g3v1195270, Lj2g3v1195300, Lj2g3v1197770, Lj2g3v1215580, Lj2g3v1252720, Lj2g3v1277540, Lj2g3v1338930, Lj2g3v1349290, Lj2g3v1389130, Lj2g3v1389140, Lj2g3v1389150, Lj2g3v1389550, Lj2g3v1415020,
Lj2g3v1436890, Lj2g3v1436900, Lj2g3v1436940, Lj2g3v1437120, Lj2g3v1437350, Lj2g3v1437360, Lj2g3v1467800, Lj2g3v1549710, Lj2g3v1549720, Lj2g3v1574160, Lj2g3v1644370, Lj2g3v1647690, Lj2g3v1648060, Lj2g3v1648070, Lj2g3v1659250, Lj2g3v1659260, Lj2g3v1659650, Lj2g3v1659660, Lj2g3v1670880, Lj2g3v1734650, Lj2g3v1757170, Lj2g3v1816230, Lj2g3v1828820, Lj2g3v1828840, Lj2g3v1903290,
Lj2g3v1964050, Lj2g3v1968430, Lj2g3v1979700, Lj2g3v1987530, Lj2g3v2001480, Lj2g3v2002360, Lj2g3v2002380, Lj2g3v2003090, Lj2g3v2088360, Lj2g3v2089510, Lj2g3v2089770, Lj2g3v2171710, Lj2g3v2365750, Lj2g3v2414560, Lj2g3v2415020, Lj2g3v2647230, Lj2g3v2659330, Lj2g3v2659340, Lj2g3v2794530, Lj2g3v2794550, Lj2g3v2878310, Lj2g3v2902430, Lj2g3v2902450, Lj2g3v2904750, Lj2g3v2904760,
Lj2g3v2904770, Lj2g3v2904780, Lj2g3v2904840, Lj2g3v2905080, Lj2g3v2971710, Lj2g3v3007530, Lj2g3v3022840, Lj2g3v3034210, Lj2g3v3055320, Lj2g3v3058630, Lj2g3v3106090, Lj2g3v3188400, Lj2g3v3222880, Lj2g3v3319300, Lj2g3v3337810, Lj2g3v3340810, Lj2g3v3372970, Lj3g3v0002110, Lj3g3v0044260, Lj3g3v0115900, Lj3g3v0139610, Lj3g3v0139620, Lj3g3v0324650, Lj3g3v0336740, Lj3g3v0337890,
Lj3g3v0338990, Lj3g3v0339170, Lj3g3v0370390, Lj3g3v0421680, Lj3g3v0424010, Lj3g3v0424030, Lj3g3v0428960, Lj3g3v0429330, Lj3g3v0461210, Lj3g3v0461710, Lj3g3v0478190, Lj3g3v0548490, Lj3g3v0549670, Lj3g3v0612660, Lj3g3v0718350, Lj3g3v0718750, Lj3g3v0730150, Lj3g3v0754850, Lj3g3v0755110, Lj3g3v0755140, Lj3g3v0755280, Lj3g3v0755290, Lj3g3v0765910, Lj3g3v0807660, Lj3g3v0807700,
Lj3g3v0821250, Lj3g3v0821330, Lj3g3v0826130, Lj3g3v0828280, Lj3g3v0937760, Lj3g3v0938050, Lj3g3v0948710, Lj3g3v0951050, Lj3g3v0965610, Lj3g3v0965850, Lj3g3v0965950, Lj3g3v0966070, Lj3g3v0966090, Lj3g3v0966160, Lj3g3v0966310, Lj3g3v0966510, Lj3g3v0966540, Lj3g3v1010910, Lj3g3v1013210, Lj3g3v1049030, Lj3g3v1101590, Lj3g3v1114690, Lj3g3v1132350, Lj3g3v1149130, Lj3g3v1260010,
Lj3g3v1261080, Lj3g3v1297370, Lj3g3v1411760, Lj3g3v1475700, Lj3g3v1507330, Lj3g3v1541370, Lj3g3v1603950, Lj3g3v1631790, Lj3g3v1642270, Lj3g3v1642280, Lj3g3v1652360, Lj3g3v1665840, Lj3g3v1729070, Lj3g3v1729080, Lj3g3v1760540, Lj3g3v1770600, Lj3g3v1770610, Lj3g3v1821840, Lj3g3v1833060, Lj3g3v1855600, Lj3g3v1855690, Lj3g3v1953350, Lj3g3v1953420, Lj3g3v1953520, Lj3g3v1957940,
Lj3g3v1983550, Lj3g3v1993730, Lj3g3v1993740, Lj3g3v2172640, Lj3g3v2235770, Lj3g3v2236830, Lj3g3v2286540, Lj3g3v2315270, Lj3g3v2315490, Lj3g3v2315510, Lj3g3v2315520, Lj3g3v2316710, Lj3g3v2316720, Lj3g3v2316760, Lj3g3v2317910, Lj3g3v2385420, Lj3g3v2576540, Lj3g3v2623510, Lj3g3v2721410, Lj3g3v2769410, Lj3g3v2779510, Lj3g3v2807950, Lj3g3v2809100, Lj3g3v2809110, Lj3g3v2809330,
Lj3g3v2848750, Lj3g3v2848760, Lj3g3v2851190, Lj3g3v2886980, Lj3g3v2888360, Lj3g3v2888610, Lj3g3v2989270, Lj3g3v3006460, Lj3g3v3033170, Lj3g3v3033250, Lj3g3v3053350, Lj3g3v3082320, Lj3g3v3084420, Lj3g3v3086150, Lj3g3v3086160, Lj3g3v3154020, Lj3g3v3236590, Lj3g3v3312810, Lj3g3v3312820, Lj3g3v3338170, Lj3g3v3360930, Lj3g3v3363470, Lj3g3v3363570, Lj3g3v3375760, Lj3g3v3375900,
Lj3g3v3376290, Lj3g3v3486830, Lj3g3v3513470, Lj3g3v3513520, Lj3g3v3527140, Lj3g3v3528610, Lj3g3v3639090, Lj3g3v3689940, Lj3g3v3701220, Lj3g3v3701240, Lj3g3v3752010, Lj3g3v3752230, Lj4g3v0098330, Lj4g3v0109470, Lj4g3v0119880, Lj4g3v0120310, Lj4g3v0136680, Lj4g3v0153790, Lj4g3v0189990, Lj4g3v0210350, Lj4g3v0211210, Lj4g3v0211220, Lj4g3v0216710, Lj4g3v0254280, Lj4g3v0254290,
Lj4g3v0269750, Lj4g3v0281140, Lj4g3v0336100, Lj4g3v0338470, Lj4g3v0340810, Lj4g3v0353440, Lj4g3v0424260, Lj4g3v0445550, Lj4g3v0445590, Lj4g3v0450120, Lj4g3v0450460, Lj4g3v0451110, Lj4g3v0451160, Lj4g3v0451210, Lj4g3v0462510, Lj4g3v0472940, Lj4g3v0473180, Lj4g3v0473390, Lj4g3v0473750, Lj4g3v0473780, Lj4g3v0484170, Lj4g3v0484200, Lj4g3v0484460, Lj4g3v0484470, Lj4g3v0484760,
Lj4g3v0484780, Lj4g3v0484840, Lj4g3v0484860, Lj4g3v0484870, Lj4g3v0485660, Lj4g3v0486320, Lj4g3v0496500, Lj4g3v0496640, Lj4g3v0496760, Lj4g3v0523490, Lj4g3v0523510, Lj4g3v0573960, Lj4g3v0575510, Lj4g3v0575520, Lj4g3v0620770, Lj4g3v0633460, Lj4g3v0643910, Lj4g3v0643920, Lj4g3v0668060, Lj4g3v0668280, Lj4g3v0679860, Lj4g3v0679870, Lj4g3v0680900, Lj4g3v0685290, Lj4g3v0685420,
Lj4g3v0708650, Lj4g3v0708660, Lj4g3v0732800, Lj4g3v0768700, Lj4g3v0768730, Lj4g3v0805580, Lj4g3v0805600, Lj4g3v0816650, Lj4g3v0816670, Lj4g3v0877580, Lj4g3v0912450, Lj4g3v0962220, Lj4g3v0962290, Lj4g3v0975500, Lj4g3v0999000, Lj4g3v1021110, Lj4g3v1037500, Lj4g3v1047900, Lj4g3v1083880, Lj4g3v1083920, Lj4g3v1089390, Lj4g3v1090550, Lj4g3v1154410, Lj4g3v1201930, Lj4g3v1202070,
Lj4g3v1202080, Lj4g3v1202130, Lj4g3v1202260, Lj4g3v1212340, Lj4g3v1223670, Lj4g3v1223690, Lj4g3v1286180, Lj4g3v1303720, Lj4g3v1316230, Lj4g3v1327580, Lj4g3v1327650, Lj4g3v1329420, Lj4g3v1333240, Lj4g3v1334710, Lj4g3v1334730, Lj4g3v1334820, Lj4g3v1389020, Lj4g3v1389460, Lj4g3v1399890, Lj4g3v1479290, Lj4g3v1539310, Lj4g3v1561590, Lj4g3v1632020, Lj4g3v1632030, Lj4g3v1708650,
Lj4g3v1720900, Lj4g3v1771590, Lj4g3v1787040, Lj4g3v1845690, Lj4g3v1880610, Lj4g3v1881800, Lj4g3v1910930, Lj4g3v2000910, Lj4g3v2093710, Lj4g3v2093720, Lj4g3v2136030, Lj4g3v2180360, Lj4g3v2203580, Lj4g3v2213650, Lj4g3v2263910, Lj4g3v2265220, Lj4g3v2265230, Lj4g3v2282950, Lj4g3v2369380, Lj4g3v2375030, Lj4g3v2375040, Lj4g3v2400810, Lj4g3v2573570, Lj4g3v2573770, Lj4g3v2573780,
Lj4g3v2576100, Lj4g3v2580390, Lj4g3v2604350, Lj4g3v2641050, Lj4g3v2641060, Lj4g3v2704750, Lj4g3v2785740, Lj4g3v2786840, Lj4g3v2800440, Lj4g3v2800450, Lj4g3v2800570, Lj4g3v2826850, Lj4g3v2827910, Lj4g3v2834070, Lj4g3v2917540, Lj4g3v2976920, Lj4g3v3002420, Lj4g3v3014220, Lj4g3v3061530, Lj4g3v3095020, Lj4g3v3113220, Lj4g3v3113250, Lj4g3v3114110, Lj4g3v3115120, Lj5g3v0035390,
Lj5g3v0067720, Lj5g3v0085090, Lj5g3v0085130, Lj5g3v0104700, Lj5g3v0105860, Lj5g3v0109810, Lj5g3v0265880, Lj5g3v0296250, Lj5g3v0391520, Lj5g3v0404820, Lj5g3v0404870, Lj5g3v0433740, Lj5g3v0471380, Lj5g3v0471390, Lj5g3v0483820, Lj5g3v0508090, Lj5g3v0510750, Lj5g3v0510760, Lj5g3v0510940, Lj5g3v0526380, Lj5g3v0526580, Lj5g3v0540000, Lj5g3v0586610, Lj5g3v0614450, Lj5g3v0614630,
Lj5g3v0614790, Lj5g3v0616070, Lj5g3v0616270, Lj5g3v0626870, Lj5g3v0626900, Lj5g3v0627050, Lj5g3v0627070, Lj5g3v0630310, Lj5g3v0659470, Lj5g3v0670020, Lj5g3v0670280, Lj5g3v0670570, Lj5g3v0670900, Lj5g3v0706520, Lj5g3v0746820, Lj5g3v0746840, Lj5g3v0769370, Lj5g3v0769390, Lj5g3v0817370, Lj5g3v0817600, Lj5g3v0839860, Lj5g3v0839870, Lj5g3v0841320, Lj5g3v0841370, Lj5g3v0844480,
Lj5g3v0845600, Lj5g3v0866910, Lj5g3v0868430, Lj5g3v0875970, Lj5g3v0876020, Lj5g3v0876070, Lj5g3v0876080, Lj5g3v0876160, Lj5g3v0921140, Lj5g3v0931420, Lj5g3v0931500, Lj5g3v0941890, Lj5g3v0942000, Lj5g3v0962360, Lj5g3v0963180, Lj5g3v0963200, Lj5g3v0975620, Lj5g3v0975860, Lj5g3v0975940, Lj5g3v1003290, Lj5g3v1003360, Lj5g3v1003970, Lj5g3v1003980, Lj5g3v1004000, Lj5g3v1014690,
Lj5g3v1014760, Lj5g3v1015330, Lj5g3v1015340, Lj5g3v1015760, Lj5g3v1118330, Lj5g3v1131920, Lj5g3v1156330, Lj5g3v1167380, Lj5g3v1170980, Lj5g3v1176780, Lj5g3v1207900, Lj5g3v1262950, Lj5g3v1371540, Lj5g3v1381570, Lj5g3v1498100, Lj5g3v1500440, Lj5g3v1529840, Lj5g3v1530070, Lj5g3v1533310, Lj5g3v1533320, Lj5g3v1533550, Lj5g3v1548880, Lj5g3v1602260, Lj5g3v1681400, Lj5g3v1749360,
Lj5g3v1774610, Lj5g3v1774990, Lj5g3v1794700, Lj5g3v1796880, Lj5g3v1875240, Lj5g3v1914140, Lj5g3v1950960, Lj5g3v1998980, Lj5g3v1999030, Lj5g3v2027100, Lj5g3v2027210, Lj5g3v2029480, Lj5g3v2045230, Lj5g3v2045700, Lj5g3v2046070, Lj5g3v2111930, Lj5g3v2112240, Lj5g3v2147200, Lj5g3v2166100, Lj5g3v2166110, Lj5g3v2166120, Lj5g3v2182270, Lj5g3v2217220, Lj5g3v2220290, Lj5g3v2234520,
Lj5g3v2237550, Lj5g3v2237560, Lj5g3v2258390, Lj5g3v2259640, Lj5g3v2302870, Lj5g3v2302880, Lj6g3v0000030, Lj6g3v0027700, Lj6g3v0028770, Lj6g3v0029930, Lj6g3v0029960, Lj6g3v0040360, Lj6g3v0056700, Lj6g3v0057920, Lj6g3v0072110, Lj6g3v0227410, Lj6g3v0227570, Lj6g3v0291970, Lj6g3v0390140, Lj6g3v0412680, Lj6g3v0433930, Lj6g3v0437170, Lj6g3v0437340, Lj6g3v0521740, Lj6g3v0521750,
Lj6g3v0523990, Lj6g3v0575010, Lj6g3v0607210, Lj6g3v0647640, Lj6g3v0647650, Lj6g3v0647670, Lj6g3v0727860, Lj6g3v0753250, Lj6g3v0773850, Lj6g3v0773860, Lj6g3v0776100, Lj6g3v0777240, Lj6g3v0779830, Lj6g3v0857920, Lj6g3v0857930, Lj6g3v0857940, Lj6g3v0896440, Lj6g3v0898730, Lj6g3v0920400, Lj6g3v0927320, Lj6g3v1065670, Lj6g3v1065840, Lj6g3v1078070, Lj6g3v1078230, Lj6g3v1078260,
Lj6g3v1078330, Lj6g3v1088870, Lj6g3v1093320, Lj6g3v1093710, Lj6g3v1138510, Lj6g3v1201210, Lj6g3v1211760, Lj6g3v1216250, Lj6g3v1259700, Lj6g3v1371800, Lj6g3v1450720, Lj6g3v1491440, Lj6g3v1513530, Lj6g3v1589760, Lj6g3v1603980, Lj6g3v1618170, Lj6g3v1691200, Lj6g3v1691320, Lj6g3v1693880, Lj6g3v1707380, Lj6g3v1752900, Lj6g3v1752920, Lj6g3v1753280, Lj6g3v1879850, Lj6g3v1918180,
Lj6g3v1931500, Lj6g3v1946380, Lj6g3v1984450, Lj6g3v1984460, Lj6g3v1984470, Lj6g3v2017490, Lj6g3v2045730, Lj6g3v2206900, Lj6g3v2206920, Lj6g3v2218160, Lj6g3v2218500, Lj6g3v2257820, Lj6g3v2274560, Lj6g3v2287360, Lj6g3v2287370

Regulon: Lj5g3v0335560 targets
